Nitrate reduction (assimilation) in Shewanella polaris

Class: Nitrogen metabolism. Proteins placed by automatic annotation (unreviewed entries).

Member: nitrite reductase (cytochrome; ammonia-forming) (EC 1.7.2.2). Genes: nrfA (FH971_16800, A0A4Y5YI33)
  6 Fe(III)-[cytochrome c] + NH4(+) + 2 H2O = 6 Fe(II)-[cytochrome c] + nitrite + 8 H(+) [RHEA:13089]
Other members. Genes: nirB (FH971_12020, A0A4Y5YG79)
